Organism: Desulfurella multipotens. Proteins placed by automatic annotation (unreviewed entries).

Sub-pathway: L-homoserine from L-aspartate
Step 1 of 3: aspartate kinase (EC 2.7.2.4). Genes: SAMN05660835_00439 (A0A1G6JQ50)
  L-aspartate + ATP = 4-phospho-L-aspartate + ADP [RHEA:23776]
Step 2 of 3: aspartate-semialdehyde dehydrogenase (EC 1.2.1.11). Genes: asd (SAMN05660835_00302, A0A1G6ISP5)
  L-aspartate 4-semialdehyde + phosphate + NADP(+) = 4-phospho-L-aspartate + NADPH + H(+) [RHEA:24284]
Step 3 of 3: homoserine dehydrogenase (EC 1.1.1.3). Genes: SAMN05660835_01380 (A0A1G6PIK5)
  L-homoserine + NADP(+) = L-aspartate 4-semialdehyde + NADPH + H(+) [RHEA:15761]

Sub-pathway: L-methionine from L-homocysteine (MetH route)
Step 1 of 1: methionine synthase (EC 2.1.1.13). Genes: SAMN05660835_00749 (A0A1G6L910)
  (6S)-5-methyl-5,6,7,8-tetrahydrofolate + L-homocysteine = (6S)-5,6,7,8-tetrahydrofolate + L-methionine [RHEA:11172]

Not placed at a step:
Other members. Genes: SAMN05660835_01328 (A0A1G6P6Z1)

Pathway: L-methionine biosynthesis via de novo pathway (amino-acid biosynthesis) in Desulfurella multipotens.
